Organism: Sphagnum fallax
Source: SfallaxCyc enzyme list, placed on PMN pathways by enzyme name (computationally predicted pathway/genome database)

Reactions in order:
1. chitin + H2O => 2 chitodextrin (EC 3.2.1.14)
   enzyme: endochitinase, encoded by Sphfalx13G003100, Sphfalx14G020000, Sphfalx16G075300, Sphfalx16G076700, Sphfalx09G006000, Sphfalx09G060800, Sphfalx09G063700, Sphfalx10G104200, Sphfalx18G101600, Sphfalx12G005700, Sphfalx19G052800, Sphfalx19G054700, Sphfalx19G054800, Sphfalx19G054900, Sphfalx19G055800, Sphfalx19G065700, Sphfalx19G065800, Sphfalx19G089700, Sphfalx19G089900

Genes (19): Sphfalx13G003100, Sphfalx14G020000, Sphfalx16G075300, Sphfalx16G076700, Sphfalx09G006000, Sphfalx09G060800, Sphfalx09G063700, Sphfalx10G104200, Sphfalx18G101600, Sphfalx12G005700, Sphfalx19G052800, Sphfalx19G054700, Sphfalx19G054800, Sphfalx19G054900, Sphfalx19G055800, Sphfalx19G065700, Sphfalx19G065800, Sphfalx19G089700, Sphfalx19G089900

Pathway name: chitin degradation III (carnivorous plants)

Identifier: PWY-6814
Pathway class: Chitin Degradation
Evidence in the reference record: computational

Summary (from the reference record of this pathway):
A few plants have specialized their physiology to consume and digest insects as a source of nutrients [PMID 20009546]. There are several species of such carnivorous plants, Nepenthes popularly known as the pitcher plant is one such plant. The pitchers are specialized morphological adaptations geared to trap, retain and digest insects [PMID 21135573]. The pitcher contains fluids rich in digestive enzymes and is highly acidic. Studies have shown that, when a prey is trapped, the pH in the picther fluid drops. This is considered a significant step for digestion and absorption of prey-derived nutrients. The lowering of pH or acidification is brought about by proton-pumps. In this study [PMID 11525511], three kinds of pumps were identified which are spatially distributed in the pitchers. Plasma-membrane (PM) H+-ATPase gene, NaPHA3, was considerably higher in the pitchers followed by the putative vacuolar H+-ATPase gene, NaVHA1, or the putative vacuolar H+-pyrophosphatase gene, NaV-HP1. Expression analysis showed that PM H+-ATPase gene, Na-PHA1, was seen in the head cells of digestive glands in the lower part of pitchers, where proton extrusion may occur [PMID 11525511]. Several other enzymes are reported in the pitcher fluids such as beta-D-xylosidase, beta-1,3-glucanase and chitinases. The exact sequence of biochemical digestion of prey is yet to be elucidated, here we have shown a metabolic cluster of reactions that have been characterized so far: a) proton pumps, and b) chitinases from pitchers of Nepenthes [PMID 18183948]. The chitinases are essential for the degradation of the hard chitin exteriors of the insect preys.
